IMP biosynthesis via de novo pathway in Pseudoclavibacter terrae

Class: Purine metabolism. Proteins placed by automatic annotation (unreviewed entries).

Sub-pathway: IMP from 5-formamido-1-(5-phospho-D-ribosyl)imidazole-4-carboxamide
Step 1 of 1: IMP cyclohydrolase (EC 3.5.4.10); phosphoribosylaminoimidazolecarboxamide formyltransferase (EC 2.1.2.3). Genes: purH (F8O03_03325, A0A7J5B5J2)
  IMP + H2O = 5-formamido-1-(5-phospho-D-ribosyl)imidazole-4-carboxamide [RHEA:18445]
  (6R)-10-formyltetrahydrofolate + 5-amino-1-(5-phospho-beta-D-ribosyl)imidazole-4-carboxamide = 5-formamido-1-(5-phospho-D-ribosyl)imidazole-4-carboxamide + (6S)-5,6,7,8-tetrahydrofolate [RHEA:22192]

Sub-pathway: N(1)-(5-phospho-D-ribosyl)glycinamide from 5-phospho-alpha-D-ribose 1-diphosphate
Step 1 of 2: amidophosphoribosyltransferase (EC 2.4.2.14). Genes: purF (F8O03_01175, A0A7J5B4M7)
  5-phospho-beta-D-ribosylamine + L-glutamate + diphosphate = 5-phospho-alpha-D-ribose 1-diphosphate + L-glutamine + H2O [RHEA:14905]
Step 2 of 2: phosphoribosylamine--glycine ligase (EC 6.3.4.13). Genes: purD (F8O03_01145, A0A7J5B494)
  5-phospho-beta-D-ribosylamine + glycine + ATP = N(1)-(5-phospho-beta-D-ribosyl)glycinamide + ADP + phosphate + H(+) [RHEA:17453]

Sub-pathway: N(2)-formyl-N(1)-(5-phospho-D-ribosyl)glycinamide from N(1)-(5-phospho-D-ribosyl)glycinamide (10-formyl THF route)
Step 1 of 1: phosphoribosylglycinamide formyltransferase 1 (EC 2.1.2.2). Genes: purN (F8O03_03320, A0A7J5B5F4)
  N(1)-(5-phospho-beta-D-ribosyl)glycinamide + (6R)-10-formyltetrahydrofolate = N(2)-formyl-N(1)-(5-phospho-beta-D-ribosyl)glycinamide + (6S)-5,6,7,8-tetrahydrofolate + H(+) [RHEA:15053]

Sub-pathway: N(2)-formyl-N(1)-(5-phospho-D-ribosyl)glycinamide from N(1)-(5-phospho-D-ribosyl)glycinamide (formate route)
Step 1 of 1: phosphoribosylglycinamide formyltransferase 2 (EC 6.3.1.21). Genes: purT (F8O03_13620, A0A7J5B0D8)
  N(1)-(5-phospho-beta-D-ribosyl)glycinamide + formate + ATP = N(2)-formyl-N(1)-(5-phospho-beta-D-ribosyl)glycinamide + ADP + phosphate + H(+) [RHEA:24829]

Sub-pathway: 5-amino-1-(5-phospho-D-ribosyl)imidazole from N(2)-formyl-N(1)-(5-phospho-D-ribosyl)glycinamide
Step 1 of 2: phosphoribosylformylglycinamidine synthase (EC 6.3.5.3). Genes: purL (F8O03_01020, A0A7J5B468), purS (F8O03_01100, A0A7J5B5J3)
  N(2)-formyl-N(1)-(5-phospho-beta-D-ribosyl)glycinamide + L-glutamine + ATP + H2O = 2-formamido-N(1)-(5-O-phospho-beta-D-ribosyl)acetamidine + L-glutamate + ADP + phosphate + H(+) [RHEA:17129]
Step 1 of 2: phosphoribosylformylglycinamidine synthase (EC 6.3.5.3); glutaminase (EC 3.5.1.2). Genes: purQ (F8O03_01095, A0A7J5B6P2)
  N(2)-formyl-N(1)-(5-phospho-beta-D-ribosyl)glycinamide + L-glutamine + ATP + H2O = 2-formamido-N(1)-(5-O-phospho-beta-D-ribosyl)acetamidine + L-glutamate + ADP + phosphate + H(+) [RHEA:17129]
  L-glutamine + H2O = L-glutamate + NH4(+) [RHEA:15889]
Step 2 of 2: phosphoribosylformylglycinamidine cyclo-ligase (EC 6.3.3.1). Genes: purM (F8O03_01180, A0A7J5B495)
  2-formamido-N(1)-(5-O-phospho-beta-D-ribosyl)acetamidine + ATP = 5-amino-1-(5-phospho-beta-D-ribosyl)imidazole + ADP + phosphate + H(+) [RHEA:23032]

Sub-pathway: 5-amino-1-(5-phospho-D-ribosyl)imidazole-4-carboxylate from 5-amino-1-(5-phospho-D-ribosyl)imidazole (N5-CAIR route)
Step 1 of 2: 5-(carboxyamino)imidazole ribonucleotide synthase (EC 6.3.4.18). Genes: purK (F8O03_12035, A0A7J5AZJ5)
  5-amino-1-(5-phospho-beta-D-ribosyl)imidazole + hydrogencarbonate + ATP = 5-carboxyamino-1-(5-phospho-D-ribosyl)imidazole + ADP + phosphate + 2 H(+) [RHEA:19317]
Step 2 of 2: 5-(carboxyamino)imidazole ribonucleotide mutase (EC 5.4.99.18). Genes: purE (F8O03_12030, A0A7J5AZL5)
  5-carboxyamino-1-(5-phospho-D-ribosyl)imidazole + H(+) = 5-amino-1-(5-phospho-D-ribosyl)imidazole-4-carboxylate [RHEA:13193]

Sub-pathway: 5-amino-1-(5-phospho-D-ribosyl)imidazole-4-carboxamide from 5-amino-1-(5-phospho-D-ribosyl)imidazole-4-carboxylate
Step 1 of 2: phosphoribosylaminoimidazolesuccinocarboxamide synthase (EC 6.3.2.6). Genes: purC (F8O03_01140, A0A7J5B4G8)
  5-amino-1-(5-phospho-D-ribosyl)imidazole-4-carboxylate + L-aspartate + ATP = (2S)-2-[5-amino-1-(5-phospho-beta-D-ribosyl)imidazole-4-carboxamido]succinate + ADP + phosphate + 2 H(+) [RHEA:22628]

Sub-pathway: formate from 10-formyl-5,6,7,8-tetrahydrofolate
Step 1 of 1: formyltetrahydrofolate deformylase (EC 3.5.1.10). Genes: purU (F8O03_03365, A0A7J5B9E8)
  (6R)-10-formyltetrahydrofolate + H2O = (6S)-5,6,7,8-tetrahydrofolate + formate + H(+) [RHEA:19833]
